Organism: Brassica oleracea
Source: PlantRegMap
Method: promoter motif matches that lie in conserved elements or pass the FunTFBS conservation filter

Targets with a functional binding site (FunTFBS) (50):
LOC106293093, LOC106293951, LOC106294249, LOC106295822, LOC106296245, LOC106296599, LOC106296730, LOC106296747, LOC106299329, LOC106299423, LOC106301081, LOC106301242, LOC106302132, LOC106310629, LOC106311453, LOC106311594, LOC106312303, LOC106312414, LOC106312956, LOC106313399, LOC106313583, LOC106316425, LOC106317923, LOC106317924, LOC106318601,
LOC106320995, LOC106322851, LOC106323056, LOC106327885, LOC106328177, LOC106328614, LOC106329799, LOC106331536, LOC106332121, LOC106333134, LOC106333176, LOC106333428, LOC106333782, LOC106334263, LOC106335410, LOC106335522, LOC106336162, LOC106336369, LOC106337455, LOC106338863, LOC106340196, LOC106340640, LOC106343373, LOC106343486, LOC106344261

Targets with a motif in a conserved element (234):
LOC106292418, LOC106292460, LOC106292629, LOC106292774, LOC106292779, LOC106292904, LOC106292922, LOC106293408, LOC106293442, LOC106293732, LOC106293875, LOC106293946, LOC106294141, LOC106294150, LOC106294387, LOC106294555, LOC106294598, LOC106294623, LOC106295587, LOC106295717, LOC106296468, LOC106296777, LOC106296930, LOC106297055, LOC106297984,
LOC106298155, LOC106298202, LOC106298354, LOC106298414, LOC106298566, LOC106298798, LOC106299410, LOC106299643, LOC106299668, LOC106300356, LOC106300453, LOC106300556, LOC106300726, LOC106300905, LOC106301166, LOC106301270, LOC106301367, LOC106301381, LOC106301398, LOC106304069, LOC106304072, LOC106304246, LOC106304360, LOC106304553, LOC106304564,
LOC106304733, LOC106304989, LOC106305118, LOC106305693, LOC106306016, LOC106306190, LOC106306335, LOC106306556, LOC106306648, LOC106306670, LOC106306745, LOC106306750, LOC106306885, LOC106307887, LOC106307897, LOC106308035, LOC106308139, LOC106308909, LOC106309598, LOC106309748, LOC106309907, LOC106310487, LOC106310560, LOC106311201, LOC106311315,
LOC106311601, LOC106311605, LOC106311671, LOC106311877, LOC106311919, LOC106312045, LOC106312228, LOC106312814, LOC106313251, LOC106313383, LOC106313398, LOC106313724, LOC106313892, LOC106313951, LOC106314727, LOC106315228, LOC106315456, LOC106315512, LOC106315663, LOC106315678, LOC106315694, LOC106315729, LOC106315833, LOC106315895, LOC106316400,
LOC106316752, LOC106316906, LOC106316989, LOC106317558, LOC106317829, LOC106317935, LOC106318179, LOC106318191, LOC106318353, LOC106318477, LOC106318478, LOC106318762, LOC106318763, LOC106319019, LOC106319094, LOC106319167, LOC106319566, LOC106319773, LOC106319783, LOC106320156, LOC106320484, LOC106320718, LOC106321425, LOC106322522, LOC106322685,
LOC106322905, LOC106323151, LOC106323251, LOC106323943, LOC106324137, LOC106324396, LOC106324561, LOC106324708, LOC106324918, LOC106324947, LOC106325097, LOC106325344, LOC106325345, LOC106325446, LOC106325589, LOC106325672, LOC106325772, LOC106325927, LOC106326030, LOC106326061, LOC106326125, LOC106326203, LOC106326507, LOC106326676, LOC106326680,
LOC106326684, LOC106327018, LOC106327221, LOC106327491, LOC106327521, LOC106327525, LOC106327700, LOC106327787, LOC106327806, LOC106328050, LOC106328178, LOC106328179, LOC106328401, LOC106328586, LOC106328719, LOC106328732, LOC106329137, LOC106329220, LOC106329248, LOC106329527, LOC106329539, LOC106329549, LOC106329750, LOC106329833, LOC106331042,
LOC106331053, LOC106331127, LOC106331258, LOC106331467, LOC106331506, LOC106331638, LOC106331829, LOC106331992, LOC106332028, LOC106332208, LOC106332349, LOC106332413, LOC106332731, LOC106332976, LOC106333053, LOC106333124, LOC106333183, LOC106333477, LOC106333609, LOC106333664, LOC106333728, LOC106333808, LOC106333987, LOC106334126, LOC106334519,
LOC106334597, LOC106334600, LOC106334844, LOC106335377, LOC106335386, LOC106335404, LOC106335429, LOC106335579, LOC106335650, LOC106336003, LOC106336012, LOC106336072, LOC106336253, LOC106336524, LOC106336582, LOC106337511, LOC106338435, LOC106338994, LOC106339422, LOC106339465, LOC106339560, LOC106340187, LOC106340581, LOC106340715, LOC106341800,
LOC106341852, LOC106341873, LOC106342516, LOC106342819, LOC106343414, LOC106343759, TRNAF-GAA, TRNAH-GUG, TRNAM-CAU

Regulon: LOC106305353 targets
Product: B3 domain-containing protein REM16
